Organism: Equus caballus

Ligands in cell-cell communication lists:
- GIP: listed by ConnectomeDB2025; inferred from the human pair; PMID 12627975, 17715056, 7589426, 8795084

Receptor: GIPR